2796361.3 (emmamglass/ProbioticsAndWomensHealth): Glucosinolate biosynthesis
Organism: Kingella bonacorsii
6 reactions and 1 gene.
The model file names no subsystems; reactions are grouped by the subsystem or pathway that their identifiers have in BiGG, VMH, KEGG or MetaCyc, so a group may be only a fragment of its pathway.
The model names genes by KEGG entries, such as koa:H3L93_03305. These are probably homologs, not this organism's own genes.

- 2-(2'-Methylthio)ethylmalate <-> 3-(2'-Methylthio)ethylmalate in the cytosol. 2-(2'-methylthio)ethylmalate hydroxymutase (EC 5.4.4.-), encoded by koa:H3L93_03305.
- 2-(7'-Methylthio)heptylmalate <-> 3-(7'-Methylthio)heptylmalate in the cytosol. 2-(3'-methylthio)heptylmalate hydroxymutase (EC 5.4.4.-), encoded by koa:H3L93_03305.
- 2-(4'-Methylthio)butylmalate <-> 3-(4'-Methylthio)butylmalate in the cytosol. 2-(3'-methylthio)butylmalate hydroxymutase (EC 5.4.4.-), encoded by koa:H3L93_03305.
- 2-(5'-Methylthio)pentylmalate <-> 3-(5'-Methylthio)pentylmalate in the cytosol. 2-(3'-methylthio)pentylmalate hydroxymutase (EC 5.4.4.-), encoded by koa:H3L93_03305.
- 2-(6'-Methylthio)hexylmalate <-> 3-(6'-Methylthio)hexylmalate in the cytosol. 2-(3'-methylthio)hexylmalate hydroxymutase (EC 5.4.4.-), encoded by koa:H3L93_03305.
- 2-(3'-Methylthio)propylmalate <-> 3-(3'-Methylthio)propylmalate in the cytosol. 2-(3'-methylthio)propylmalate hydroxymutase (EC 5.4.4.-), encoded by koa:H3L93_03305.